Organism: Schrenkiella parvula
Source: MapMan bin assignment (PLAZA 5.0)

Genes assigned to this bin (1):
- Sp6g25370

MapMan bin: RNA processing > organelle machinery > RNA modification > C-to-U RNA editing > PPR-type RNA editing factor activities > RNA editing factor (MEF18)
Identifier: 16.11.3.3.4.13
Parent bin: RNA processing > organelle machinery > RNA modification > C-to-U RNA editing > PPR-type RNA editing factor activities
